Chlorella Ohadii GEM (fayazsoleymani/c_ohadii_GEM): tRNA charging
Organism: Chlorella ohadii
21 reactions and 33 genes.

1. glutaminyl-tRNA synthetase;glutaminemdashtRNA ligase, EC 6.1.1.18
   GLN-tRNAs + ATP + L-glutamine => AMP + Charged-GLN-tRNAs + diphosphate  (cytoplasm)
   Genes: KAI7843367.1 and KAI7845298.1
   KEGG R03652

2. alaninemdashtRNA ligase, EC 6.1.1.7
   ALA-tRNAs + L-alanine + ATP => AMP + Charged-ALA-tRNAs + diphosphate  (cytoplasm)
   Genes: KAI7846193.1
   KEGG R03038

3. leucinemdashtRNA ligase, EC 6.1.1.4
   ATP + LEU-tRNAs + L-leucine => Charged-LEU-tRNAs + AMP + diphosphate  (mitochondrion)
   Genes: KAI7845340.1
   KEGG R03657

4. aspartyl-tRNAAsp synthetase;aspartatemdashtRNA ligase;aspartyl-tRNA synthetase, EC 6.1.1.23, 6.1.1.12
   ASP-tRNAs + L-aspartate + ATP => AMP + Charged-ASP-tRNAs + diphosphate  (cytoplasm)
   Genes: KAI7835816.1 and KAI7837224.1
   KEGG R05577

5. methioninemdashtRNA ligase, EC 6.1.1.10
   Elongation-tRNAMet + ATP + L-methionine => AMP + Charged-MET-tRNAs + diphosphate  (cytoplasm)
   Genes: KAI7842590.1 and KAI7845382.1 and KAI7845383.1
   KEGG R03659

6. seryl-tRNAser synthetase;L-serine:tRNASer ligase (AMP-forming), EC 6.1.1.11
   SER-tRNAs + L-serine + ATP => AMP + Charged-SER-tRNAs + diphosphate  (cytoplasm)
   Genes: KAI7836726.1 and KAI7841623.1
   KEGG R03662

7. glutamyl-tRNAGlu synthetase;glutamatemdashtRNA ligase, EC 6.1.1.17
   ATP + GLT-tRNAs + L-glutamate => Charged-GLT-tRNAs + AMP + diphosphate  (mitochondrion)
   Genes: KAI7838189.1
   KEGG R05578

8. cysteinemdashtRNA ligase, EC 6.1.1.16
   CYS-tRNAs + L-cysteine + ATP => AMP + Charged-CYS-tRNAs + diphosphate  (cytoplasm)
   Genes: KAI7841268.1
   KEGG R03650

9. tyrosinemdashtRNA ligase, EC 6.1.1.1
   ATP + TYR-tRNAs + L-tyrosine => Charged-TYR-tRNAs + AMP + diphosphate  (mitochondrion)
   Genes: KAI7837924.1 or KAI7837925.1
   KEGG R02918

10. tryptophanmdashtRNA ligase, EC 6.1.1.2
   ATP + TRP-tRNAs + L-tryptophan => Charged-TRP-tRNAs + AMP + diphosphate  (mitochondrion)
   Genes: KAI7839020.1
   KEGG R03664

11. threoninemdashtRNA ligase, EC 6.1.1.3
   THR-tRNAs + L-threonine + ATP => AMP + Charged-THR-tRNAs + diphosphate  (cytoplasm)
   Genes: KAI7835328.1 or KAI7840998.1
   KEGG R03663

12. asparaginyl-tRNA synthetase;asparaginemdashtRNA ligase, EC 6.1.1.22
   ASN-tRNAs + ATP + L-asparagine => AMP + Charged-ASN-tRNAs + diphosphate  (cytoplasm)
   Genes: KAI7843684.1
   KEGG R03648

13. argininemdashtRNA ligase, EC 6.1.1.19
   ARG-tRNAs + L-arginine + ATP => AMP + Charged-ARG-tRNAs + diphosphate  (cytoplasm)
   Genes: KAI7841040.1
   KEGG R03646

14. glycinemdashtRNA ligase, EC 6.1.1.14
   ATP + GLY-tRNAs + glycine => Charged-GLY-tRNAs + AMP + diphosphate  (mitochondrion)
   Genes: KAI7841742.1
   KEGG R03654

15. lysinemdashtRNA ligase, EC 6.1.1.6
   LYS-tRNAs + L-lysine + ATP => AMP + Charged-LYS-tRNAs + diphosphate  (cytoplasm)
   Genes: KAI7835655.1 and KAI7836054.1
   KEGG R03658

16. methioninemdashtRNA ligase, EC 6.1.1.10
   Initiation-tRNAmet + ATP + L-methionine => AMP + diphosphate + L-methionyl-tRNAfmet  (cytoplasm)
   Genes: KAI7842590.1 and KAI7845382.1 and KAI7845383.1

17. isoleucinemdashtRNA ligase, EC 6.1.1.5
   ATP + ILE-tRNAs + L-isoleucine => Charged-ILE-tRNAs + AMP + diphosphate  (mitochondrion)
   Genes: KAI7846319.1
   KEGG R03656

18. histidinemdashtRNA ligase, EC 6.1.1.21
   HIS-tRNAs + L-histidine + ATP => AMP + Charged-HIS-tRNAs + diphosphate  (cytoplasm)
   Genes: KAI7841786.1 or KAI7844654.1
   KEGG R03655

19. valinemdashtRNA ligase_cytoplasm, EC 6.1.1.9
   ATP + VAL-tRNAs + L-valine => AMP + diphosphate + Charged-VAL-tRNAs  (cytoplasm)
   Genes: KAI7841218.1 and KAI7841219.1 and KAI7844090.1
   KEGG R03665

20. phenylalaninemdashtRNA ligase_mitochondrion, EC 6.1.1.20
   ATP + L-phenylalanine + PHE-tRNAs => AMP + diphosphate + Charged-PHE-tRNAs  (mitochondrion)
   Genes: KAI7835962.1 and KAI7838314.1
   KEGG R03660

21. prolinemdashtRNA ligase_mitochondrion, EC 6.1.1.15
   ATP + L-proline + PRO-tRNAs => AMP + diphosphate + Charged-PRO-tRNAs  (mitochondrion)
   Genes: KAI7835554.1 and KAI7837371.1 and KAI7845298.1
   KEGG R03661